# Phototransduction - fly - Anopheles gambiae (malaria mosquito)
KEGG pathway aga04745
Organism: Anopheles gambiae (malaria mosquito) (Eukaryotes > Animals > Insects > Diptera)
Derived from the reference map by orthology, which does not show that the pathway is active here.
Class: Organismal Systems > Sensory system

Phototransduction is the process that converts the signal of light (photons) into a change of membrane potential in photoreceptor cells. Drosophila visual signaling is initiated with the activation of rhodopsin by light. Rhodopsin is composed of a protein, opsin, covalently linked to a chromophore, 3-hydroxy-11-cis-retinal. Upon absorption of a light photon the chromophore is isomerized from the 11-cis to the all-trans configuration which induces a structural change that activates the opsin. This photoconversion activates heterotrimeric Gq protein via GTP-GDP exchange, releasing the G(alpha)q subunit. G(alpha)q activates PLC, generating InsP3 and DAG from PIP2. DAG may further release polyunsaturated fatty acids (PUFAs) via action of DAG lipase. This reaction leads to the opening of cation-selective channels (trp and trpl genes) and causes the depolarization of the photoreceptor cells. The transduction proteins rhodopsin, G(alpha)q, PLC, PKC, TRP, and TRPL are coordinated by a polymer of INAD scaffold proteins.

## Interactions and regulation (reference wiring, genes placed by orthology)
- trp/Trpgamma binds inaD.
- inaD binds Eip63F-1 group (Eip63F-1, 1275902 [CALM], 1277208 [CALM], 1273426 [CALM]) and trpl.
- Eip63F-1 group binds ninaC.
- ninaC binds 133393485 [ACTB_G1].
- norpA/Plc21C binds inaD.
- 1280437 [PRKCA] binds inaD.
- Arr2 binds ninaC.
- Galphaq/Gbeta76C/Ggamma30A activates norpA/Plc21C.
- norpA/Plc21C activates Diacylglycerol and D-myo-Inositol 1,4,5-trisphosphate.
- Diacylglycerol activates 1280437 [PRKCA].
- 1280437 [PRKCA] activates trp/Trpgamma by phosphorylation.
- CaMKII inhibits Arr2 by phosphorylation.
- Arachidonate activates trp/Trpgamma.
- Calcium cation activates 1280437 [PRKCA].
- Calcium cation binds Eip63F-1 group.
- Arr2 changes state to Arr2.
- Calcium cation acts indirectly on trp/Trpgamma.

## Genes
- Galphaq (1274760): guanine nucleotide-binding protein G(q) subunit alpha isoform X1 [K04634]
- Gbeta76C (1281667): guanine nucleotide-binding protein subunit beta-2 [K07972]
- Ggamma30A (1279371): guanine nucleotide-binding protein subunit gamma-e isoform X2 [K04547]
- norpA (1281188): 1-phosphatidylinositol 4,5-bisphosphate phosphodiesterase isoform X1 [K05858; EC 3.1.4.11]
- Plc21C (1280066): 1-phosphatidylinositol 4,5-bisphosphate phosphodiesterase classes I and II isoform X1 [K05858; EC 3.1.4.11]
- trp (1271910): transient receptor potential protein [K04967]
- Trpgamma (1277541): transient receptor potential-gamma protein [K04967]
- trpl (1269213): transient-receptor-potential-like protein [K13803]
- inaD (1269413): inactivation-no-after-potential D protein isoform X3 [K13804]
- 1280437: protein kinase C, brain isozyme isoform X1 [K02677; EC 2.7.11.13]
- 1275902: calmodulin [K02183]
- Eip63F-1 (1276079): calcium-binding protein E63-1 isoform X1 [K02183]
- 1277208: calmodulin-beta isoform X1 [K02183]
- 1273426: calmodulin [K02183]
- ninaC (1279139): neither inactivation nor afterpotential protein C [K08834; EC 2.7.11.1]
- 133393485: actin-5C [K05692]
- Arr2 (1276917): arrestin homolog [K13805]
- Gprk1 (1280643): G protein-coupled receptor kinase 1 isoform X1 [K00910; EC 2.7.11.15]
- CaMKII (1272250): calcium/calmodulin-dependent protein kinase type II alpha chain [K04515; EC 2.7.11.17]
- inaE (1270435): diacylglycerol lipase-alpha isoform X1 [K13806; EC 3.1.1.116]
- 1280514: diacylglycerol lipase-beta [K13806; EC 3.1.1.116]
